Target: Dnmt3l
Organism: Mus musculus (translated from human by orthology)
Identifier: Q9CWR8
Protein name: Inactive DNA (cytosine-5)-methyltransferase DNMT3L

Regulation collected from pathway and interaction resources:
- Dnmt3b (DNA (cytosine-5)-methyltransferase 3B) induces transcription of Dnmt3l [ExTRI, NTNU.Curated; PMID 18544626]
- Wt1 induces transcription of Dnmt3l [GOA; PMID 23042785]
- Binding partners, no direction known: Dnmt3b [HINT, HPRD, Lit-BM-17; PMID 12777184, 15105426, 17687327, 24952347, 32083663, 32620778, 37188336, 11934864]; Hdac1 [HINT, HPRD, SPIKE; PMID 12177302, 12202768, 16189514]; Phpt1 [HPRD, SPIKE; PMID 16189514, 16713569]; Rsl24d1 [HPRD, HuRI, IntAct, SPIKE; PMID 16189514, 25416956, 32296183]